Protein export - Streptococcus lingualis
KEGG pathway slin03060
Organism: Streptococcus lingualis (Prokaryotes > Bacteria > Bacilli > Streptococcus)
Derived from the reference map by orthology, which does not show that the pathway is active here.
Only part of this genome's gene assignments is listed here.
Class: Genetic Information Processing > Folding, sorting and degradation

The protein export is the active transport of proteins from the cytoplasm to the exterior of the cell, or to the periplasmic compartment in Gram-negative bacteria. The sec dependent pathway is the general protein export system that transports newly synthesized proteins into or across the cell membrane. The translocation channel is formed from a conserved trimeric membrane protein complex, called the Sec61/SecY complex. The twin-arginine translocation (Tat) pathway is another protein transport system that transports folded proteins in bacteria, archaea, and chloroplasts. Many Tat systems comprise three functionally different membrane proteins, TatA, TatB, and TatC, but TatA and TatE seem to have overlapping functions, with TatA having by far the more important role.

Genes
- ffs (SM123_01515): signal recognition particle 4.5S RNA [K01983]
- secA2 (SM123_01700): preprotein translocase subunit SecA [K03070; EC 7.4.2.8]
- secA (SM123_02695): preprotein translocase subunit SecA [K03070; EC 7.4.2.8]
- secE (SM123_01400): preprotein translocase subunit SecE [K03073]
- secG (SM123_03440): preprotein translocase subunit SecG [K03075]
- secY (SM123_00070): preprotein translocase subunit SecY [K03076]
- secY2 (SM123_01680): preprotein translocase subunit SecY [K03076]
- lepB (SM123_02105): signal peptidase I [K03100; EC 3.4.21.89]
- lepB (SM123_06925): signal peptidase I [K03100; EC 3.4.21.89]
- lspA (SM123_04895): signal peptidase II [K03101; EC 3.4.23.36]
- ffh (SM123_05645): signal recognition particle subunit SRP54 [K03106; EC 3.6.5.4]
- ftsY (SM123_03825): fused signal recognition particle receptor [K03110]
- tatC (SM123_05795): sec-independent protein translocase protein TatC [K03118]
- yajC (SM123_09500): preprotein translocase subunit YajC [K03210]
